# Cellular respiration > pyruvate oxidation

Organism: Triticum dicoccoides
Source: MapMan bin assignment (PLAZA 5.0)

Cellular respiration > pyruvate oxidation > mitochondrial pyruvate dehydrogenase complex (18):
- LOC119366632 (leghemoglobin reductase-like)
- TRIDC5AG043640
- TRIDC7AG034300
- TRIDC6AG002440
- TRIDC7BG025470
- LOC119327734 (leghemoglobin reductase-like)
- TRIDC1BG011360
- TRIDC7AG042600
- TRIDC2AG018890
- LOC119362823 (pyruvate dehydrogenase (acetyl-transferring) kinase, mitochondrial-like)
- TRIDC7BG015310
- TRIDC1AG009170
- TRIDC4BG034620
- TRIDC5BG047660
- LOC119315979 (pyruvate dehydrogenase E1 component subunit alpha-1, mitochondrial)
- TRIDC7AG025020
- TRIDC6BG054710
- LOC119336461 (dihydrolipoyllysine-residue acetyltransferase component 1 of pyruvate dehydrogenase complex, mitochondrial-like)

Identifier: 2.2
Parent bin: Cellular respiration
Child terms with annotated genes: Cellular respiration > pyruvate oxidation > mitochondrial pyruvate dehydrogenase complex (18)
